Pathway: Tryptophan metabolism - Duncaniella sp. B8
KEGG pathway dun00380
Organism: Duncaniella sp. B8 (Prokaryotes > Bacteria > Bacteroidota > Duncaniella)
Projected from a reference pathway through KEGG orthologs, so not all of it need apply to this organism.
Class: Metabolism > Amino acid metabolism

## Reactions
- 3-Hydroxyanthranilate => Cinnavalininate. 2 3-Hydroxyanthranilate + 4 Oxygen <=> Cinnavalininate + 2 Superoxide + 2 Hydrogen peroxide + 2 H+ (R02670, EC 1.11.1.6). Catalysed by catalase: FDZ78_14380.
- 2-Oxoadipate => Glutaryl-CoA. 2-Oxoadipate + CoA + NAD+ <=> Glutaryl-CoA + CO2 + NADH + H+ (R01933, EC 1.2.1.-). Catalysed by dihydrolipoyl dehydrogenase: lpdA (FDZ78_14065).
